# D-Amino acid metabolism - Brucella pseudogrignonensis
KEGG pathway ops00470
Organism: Brucella pseudogrignonensis (Prokaryotes > Bacteria > Alphaproteobacteria > Brucella)
Derived from the reference map by orthology, which does not show that the pathway is active here.
Class: Metabolism > Metabolism of other amino acids

[Hydroxyproline degradation, trans-4-hydroxy-L-proline => 2-oxoglutarate (module M00948, partly present)]
1) Hydroxyproline <=> cis-4-Hydroxy-D-proline (R03296, EC 5.1.1.8). Catalysed by 4-hydroxyproline epimerase: A8A54_09110.
2) cis-4-Hydroxy-D-proline => 1-Pyrroline-4-hydroxy-2-carboxylate. cis-4-Hydroxy-D-proline + Acceptor <=> 1-Pyrroline-4-hydroxy-2-carboxylate + Reduced acceptor (R11428, EC 1.5.99.-). Catalysed by D-hydroxyproline dehydrogenase subunit gamma: A8A54_18755.
3) 1-Pyrroline-4-hydroxy-2-carboxylate => 2,5-Dioxopentanoate. 1-Pyrroline-4-hydroxy-2-carboxylate + H2O <=> 2,5-Dioxopentanoate + Ammonia (R02280, EC 3.5.4.22). Catalysed by 1-pyrroline-4-hydroxy-2-carboxylate deaminase: A8A54_15905.
4) 2,5-Dioxopentanoate => 2-Oxoglutarate. 2,5-Dioxopentanoate + NADP+ + H2O <=> 2-Oxoglutarate + NADPH + H+ (R00264, EC 1.2.1.26). Catalysed by 2,5-dioxopentanoate dehydrogenase: A8A54_15895.

[Further reactions]
* D-Ornithine <=> 5-Amino-2-oxopentanoic acid. D-Ornithine + 2-Oxo acid <=> 5-Amino-2-oxopentanoic acid + D-Amino acid (R02459, EC 2.6.1.21). Catalysed by D-alanine transaminase: A8A54_07805.
* D-Arginine <=> 5-Guanidino-2-oxopentanoate. D-Arginine + 2-Oxo acid <=> 5-Guanidino-2-oxopentanoate + D-Amino acid (R02924, EC 2.6.1.21). Catalysed by D-alanine transaminase: A8A54_07805.
* L-Arginine <=> D-Arginine (R00567, EC 5.1.1.10). Catalysed by amino-acid racemase: A8A54_01990.
* L-Alanine <=> D-Alanine (R00401, EC 5.1.1.1). Catalysed by alanine racemase: A8A54_07715.
* D-Alanine <=> Pyruvate. D-Alanine + 2-Oxoglutarate <=> Pyruvate + D-Glutamate (R01148, EC 2.6.1.21). Catalysed by D-alanine transaminase: A8A54_07805.
* D-Alanine => D-Alanyl-D-alanine. ATP + 2 D-Alanine <=> ADP + Orthophosphate + D-Alanyl-D-alanine (R01150, EC 6.3.2.4). Catalysed by D-alanine-D-alanine ligase: A8A54_06670.
* D-Alanine <=> Pyruvate. D-Amino acid + Pyruvate <=> 2-Oxo acid + D-Alanine (R01344, EC 2.6.1.21). Catalysed by D-alanine transaminase: A8A54_07805.
* L-Glutamine <=> D-Glutamine (R00579, EC 5.1.1.10). Catalysed by amino-acid racemase: A8A54_01990.
* D-Glutamine => D-Glutamate. D-Glutamine + H2O <=> D-Glutamate + Ammonia (R01579, EC 3.5.1.2). Catalysed by glutaminase: A8A54_21870; phosphoribosylformylglycinamidine synthase subunit PurQ / glutaminase: A8A54_03785.
* D-Glutamate => UDP-N-acetylmuramoyl-L-alanyl-D-glutamate. ATP + UDP-N-acetylmuramoyl-L-alanine + D-Glutamate <=> ADP + Orthophosphate + UDP-N-acetylmuramoyl-L-alanyl-D-glutamate (R02783, EC 6.3.2.9). Catalysed by UDP-N-acetylmuramoylalanine--D-glutamate ligase: murD (A8A54_06695).
* N-Acetyl-D-glutamate <=> N-Acetyl-L-glutamate (R13097, EC 5.1.1.25). Catalysed by L-Ala-D/L-Glu epimerase / N-acetyl-D-glutamate racemase: A8A54_04710.
* L-Glutamate <=> D-Glutamate (R00260, EC 5.1.1.3). Catalysed by glutamate racemase: A8A54_05565.
* L-Serine <=> D-Serine (R00589, EC 5.1.1.10). Catalysed by amino-acid racemase: A8A54_01990.
* L-Ornithine <=> D-Ornithine (R00672, EC 5.1.1.10). Catalysed by amino-acid racemase: A8A54_01990.
* D-Phenylalanine => Phenylpyruvate. D-Phenylalanine + H2O + Quinone <=> Phenylpyruvate + Ammonia + Hydroquinone (R01374, EC 1.4.5.1). Catalysed by D-amino-acid dehydrogenase: A8A54_07720.
* D-Phenylalanine <=> Phenylpyruvate. D-Phenylalanine + 2-Oxoglutarate <=> Phenylpyruvate + D-Glutamate (R01582, EC 2.6.1.21). Catalysed by D-alanine transaminase: A8A54_07805.
* L-Cysteine <=> D-Cysteine (R00903, EC 5.1.1.10). Catalysed by amino-acid racemase: A8A54_01990.
* LL-2,6-Diaminoheptanedioate <=> meso-2,6-Diaminoheptanedioate (R02735, EC 5.1.1.7). Catalysed by diaminopimelate epimerase: A8A54_17150.
* meso-2,6-Diaminoheptanedioate => L-Lysine. meso-2,6-Diaminoheptanedioate <=> L-Lysine + CO2 (R00451, EC 4.1.1.20). Catalysed by diaminopimelate decarboxylase: A8A54_16795.
* L-Lysine <=> D-Lysine (R00460, EC 5.1.1.10). Catalysed by amino-acid racemase: A8A54_01990.
* D-Lysine => 6-Amino-2-oxohexanoate. D-Lysine + 2-Oxo acid <=> 6-Amino-2-oxohexanoate + D-Amino acid (R02851, EC 2.6.1.21). Catalysed by D-alanine transaminase: A8A54_07805.

[Compounds on the reference map, across all species]
Pyruvate; L-Glutamate; 2-Oxoglutarate; Oxaloacetate; Glycine; L-Alanine; L-Lysine; L-Aspartate; L-Arginine; L-Glutamine; L-Serine; L-Methionine; L-Ornithine; L-Phenylalanine; Acetaldehyde; L-Cysteine; D-Alanine; Putrescine; L-Histidine; L-Proline; Phenylpyruvate; L-Threonine; D-Glutamate; D-Aspartate; 5-Aminopentanoate; 2,5-Dioxopentanoate; D-Ornithine; N-Acetyl-L-glutamate; LL-2,6-Diaminoheptanedioate; meso-2,6-Diaminoheptanedioate; UDP-N-acetylmuramoyl-L-alanyl-D-glutamate; D-Lysine; D-Serine; D-Proline; D-Arginine; D-Cysteine; D-Glutamine; D-Threonine; D-Methionine; D-Alanyl-D-alanine; 5-Amino-2-oxopentanoic acid; Hydroxyproline; 4-Methylthio-2-oxobutanoic acid; Bacitracin; Cadaverine; D-Lombricine; 5-Oxo-D-proline; D-Phenylalanine; N-Phospho-D-lombricine; 6-Amino-2-oxohexanoate; 2-Amino-4-oxopentanoic acid; cis-4-Hydroxy-D-proline; 1-Pyrroline-2-carboxylate; 5-Guanidino-2-oxopentanoate; 5-D-Glutamyl-D-glutamyl-peptide; (2R,4S)-2,4-Diaminopentanoate; O-D-Alanyl-poly(ribitol phosphate); 1-Pyrroline-4-hydroxy-2-carboxylate; D-Alanyl-alanyl-poly(glycerolphosphate); (2R,5S)-2,5-Diaminohexanoate; N-Acetyl-D-phenylalanine; 2-Amino-5-oxohexanoate; Linatine; 2-Oxo-4-hydroxy-5-aminovalerate; Pyrrole-2-carboxylate; D-Histidine; Staphylopine; (2S)-2-Amino-4-{[(1R)-1-carboxy-2-(1H-imidazol-4-yl)ethyl]amino}butanoate; N-Acetyl-D-glutamate

[Related pathways]
* Glycolysis / Gluconeogenesis; Citrate cycle (TCA cycle); Alanine, aspartate and glutamate metabolism; Glycine, serine and threonine metabolism; Cysteine and methionine metabolism; Lysine biosynthesis; Lysine degradation; Arginine and proline metabolism; Histidine metabolism; Phenylalanine metabolism; Peptidoglycan biosynthesis; Pyruvate metabolism
